Organism: Populus trichocarpa. PlantSEED functional roles with their genes and reactions; genes were assigned by protein similarity to curated Arabidopsis enzymes.

3-hydroxyacyl-[acyl-carrier-protein] dehydratase, FabZ form (EC 4.2.1.59)
  genes: Potri.003G020300
  R-3-hydroxy-cis-vaccenoyl-ACPs <=> H2O + a cis-vaccen-2-enoyl-[acp]
  (R)-3-Hydroxydecanoyl-[acyl-carrier protein] <=> H2O + Trans-D2-decenoyl-ACPs
  R-3-Hydroxypalmitoyl-ACPs <=> H2O + H+ + (2E)-Hexadecenoyl-[acp]
  D-3-Hydroxydodecanoyl-[acp] <=> H2O + (2E)-Dodecenoyl-[acp]
  3-Hydroxy-octanoyl-ACPs <=> H2O + (2E)-Octenoyl-[acp]
  D-3-Hydroxyhexanoyl-[acp] <=> H2O + (2E)-Hexenoyl-[acp]
  Beta-3-hydroxybutyryl-ACPs <=> H2O + Crotonyl-ACPs
  HMA <=> H2O + (2E)-Tetradecenoyl-[acp]
  R-3-hydroxystearoyl-ACPs <=> H2O + (2E)-Octadecenoyl-[acp]
3-oxoacyl-[acyl-carrier protein] reductase (EC 1.1.1.100)
  genes: Potri.008G178700, Potri.010G056100
  NADP + (R)-3-Hydroxydecanoyl-[acyl-carrier protein] <=> NADPH + H+ + 3-oxodecanoyl-acp
  NADP + R-3-hydroxy-cis-vaccenoyl-ACPs <=> NADPH + H+ + 3-oxo-cis-vaccenoyl-ACPs
  NADPH + H+ + Acetoacetyl-ACP <=> NADP + Beta-3-hydroxybutyryl-ACPs
  NADP + D-3-Hydroxydodecanoyl-[acp] <=> NADPH + 3-oxododecanoyl-acp
  NADP + R-3-hydroxystearoyl-ACPs <=> NADPH + H+ + 3-Oxostearoyl-[acp]
  NADP + D-3-Hydroxyhexanoyl-[acp] <=> NADPH + 3-Oxohexanoyl-[acp]
  NADP + 3-Hydroxy-octanoyl-ACPs <=> NADPH + H+ + 3-oxooctanoyl-acp
  NADP + HMA <=> NADPH + 3-oxotetradecanoyl-acp
  NADP + R-3-Hydroxypalmitoyl-ACPs <=> NADPH + H+ + 3-oxohexadecanoyl-acp
Oleoyl-[acyl carrier protein] thioesterase (EC 3.1.2.14)
  genes: Potri.002G245600, Potri.006G155800, Potri.006G157200, Potri.018G072700
  H2O + H+ + Oleoyl-ACPs <=> Oleate + ACP
  H2O + Cis-vaccenoyl-ACPs <=> H+ + ACP + (Z)-11-octadecenoic acid
Putative acyl-ACP desaturase, Palmitoyl-ACP 9-desaturase (EC 1.14.19.-)
  genes: Potri.005G187600
  O2 + Palmitoyl-ACP + Donor-H2 <=> 2 H2O + Acceptor + Palmitoleoyl-ACPs
3-oxoacyl-[acyl-carrier-protein] synthase, KASII (EC 2.3.1.179)
  genes: Potri.006G138000, Potri.018G062900
  2 H+ + Malonyl-CoA + Palmitoyl-ACP <=> CoA + CO2 + 3-Oxostearoyl-[acp]

PlantSEED subsystem: Unsaturated Fatty Acid biosynthesis.
Class: Fatty acids
MetaCyc pathways covered: palmitoleate biosynthesis II (plants and bacteria); cis-vaccenate biosynthesis